Transport, Outer Membrane Porin in Streptomyces pluripotens MUSC 135
Subsystem of EMBL GEMs Streptomyces pluripotens MUSC 135, a genome-scale metabolic model of Streptomyces pluripotens MUSC 135. It holds 76 reactions and 4 genes.
The model file names no subsystems; reactions are grouped by the subsystem or pathway that their identifiers have in BiGG, VMH, KEGG or MetaCyc, so a group may be only a fragment of its pathway.

- 2',3'-Cyclic AMP [extracellular space] <-> 2',3'-Cyclic AMP [periplasm]. 23cAMP transport via diffusion (extracellular to periplasm), no gene assigned.
- 2',3'-Cyclic CMP [extracellular space] <-> 2',3'-Cyclic CMP [periplasm]. 23cCMP transport via diffusion (extracellular to periplasm), no gene assigned.
- 2',3'-Cyclic GMP [extracellular space] <-> 2',3'-Cyclic GMP [periplasm]. 23cGMP transport via diffusion (extracellular to periplasm), no gene assigned.
- 2',3'-Cyclic UMP [extracellular space] <-> 2',3'-Cyclic UMP [periplasm]. 23cUMP transport via diffusion (extracellular to periplasm), no gene assigned.
- 3 Hydroxyphenylacetic acid [extracellular space] <-> 3 Hydroxyphenylacetic acid [periplasm]. 3 hydroxyphenylacetic acid transport via diffusion extracellular to periplasm, encoded by WP_039649355.1 or WP_039649622.1.
- Acetate [extracellular space] <-> Acetate [periplasm]. Acetate transport via diffusion (extracellular to periplasm), encoded by WP_039653047.1.
- Adenine [extracellular space] <-> Adenine [periplasm]. Adenine transport via diffusion (extracellular to periplasm), no gene assigned.
- N-Acetyl-D-glucosamine(anhydrous)N-Acetylmuramic acid [extracellular space] <-> N-Acetyl-D-glucosamine(anhydrous)N-Acetylmuramic acid [periplasm]. GlcNAc-anhMurNAc transport via diffusion (extracellular to periplasm), no gene assigned.
- Arsenite [extracellular space] <-> Arsenite [periplasm]. Arsenite transport via diffusion (extracellular to periplasm), no gene assigned.
- Butanesulfonate [extracellular space] <-> Butanesulfonate [periplasm]. Butanesulfonate transport via diffusion (extracellular to periplasm), encoded by WP_039653047.1.
- Butyrate (n-C4:0) [extracellular space] <-> Butyrate (n-C4:0) [periplasm]. Butyrate transport via diffusion (extracellular to periplasm), encoded by WP_039653047.1.
- Calcium [extracellular space] <-> Calcium [periplasm]. Calcium (Ca+2) transport via diffusion (extracellular to periplasm) (EC 3.6.3.8), encoded by WP_039653047.1.
- Cadmium [extracellular space] <-> Cadmium [periplasm]. Cadmium (Cd+2) transport via diffusion (extracellular to periplasm), encoded by WP_039653047.1.
- Cellobiose [extracellular space] <-> Cellobiose [periplasm]. Cellobiose transport transport via diffusion extracellular to periplasm, encoded by WP_039649355.1 or WP_039649622.1.
- Cellobiose [periplasm] -> Cellobiose [cytosol]. Cellobiose transport via permease, no gene assigned.
- Chloride [extracellular space] <-> Chloride [periplasm]. Chloride (Cl-1) transport via diffusion (extracellular to periplasm), encoded by WP_039653047.1.
- CO2 [extracellular space] <-> CO2 [periplasm]. CO2 transport via diffusion (extracellular to periplasm), encoded by WP_039653047.1.
- Co2+ [extracellular space] <-> Co2+ [periplasm]. Cobalt (Co+2) transport via diffusion (extracellular to periplasm), encoded by WP_039653047.1.
- L-Cysteine [extracellular space] <-> L-Cysteine [periplasm]. L-cysteine transport via diffusion (extracellular to periplasm), no gene assigned.
- Cytidine [extracellular space] <-> Cytidine [periplasm]. Cytidine transport via diffusion (extracellular to periplasm), no gene assigned.
- D Arabinose [extracellular space] <-> D Arabinose [periplasm]. D-arabinose transport via diffusion (extracellular to periplasm), encoded by WP_039649355.1 or WP_039649622.1.
- Decanoate (n-C10:0) [extracellular space] <-> Decanoate (n-C10:0) [periplasm]. Decanoate transport via diffusion (extracellular to periplasm), no gene assigned.
- Ethanesulfonate [extracellular space] <-> Ethanesulfonate [periplasm]. Ethanesulfonate transport via diffusion (extracellular to periplasm), encoded by WP_039653047.1.
- Ethanol [extracellular space] <-> Ethanol [periplasm]. Ethanol transport via diffusion (extracellular to periplasm), encoded by WP_039653047.1.
- Fe2+ [extracellular space] <-> Fe2+ [periplasm]. Iron (II) transport via diffusion (extracellular to periplasm), encoded by WP_039653047.1.
- Fe3+ [extracellular space] <-> Fe3+ [periplasm]. Iron (III) transport via diffusion (extracellular to periplasm), encoded by WP_039653047.1.
- Formamide [extracellular space] <-> Formamide [periplasm]. Formamide transport via diffusion extracellular to periplasm, encoded by WP_039649622.1.
- Formate [extracellular space] <-> Formate [periplasm]. Formate transport via diffusion (extracellular to periplasm), encoded by WP_039653047.1.
- Beta D-Galactose [extracellular space] <-> Beta D-Galactose [periplasm]. Beta D-galactose transport via diffusion (extracellular to periplasm), no gene assigned.
- D-Galactose [extracellular space] <-> D-Galactose [periplasm]. D-galactose transport via diffusion (extracellular to periplasm), no gene assigned.
- D-Galacturonate [extracellular space] <-> D-Galacturonate [periplasm]. D-galacturonate transport via diffusion (extracellular to periplasm), encoded by WP_039653047.1.
- D-Glucose [extracellular space] <-> D-Glucose [periplasm]. Glucose transport via diffusion (extracellular to periplasm), no gene assigned.
- D-Glucuronate [extracellular space] <-> D-Glucuronate [periplasm]. D-glucuronat transport via diffusion (extracellular to periplasm), encoded by WP_039653047.1.
- Glycerol [extracellular space] <-> Glycerol [periplasm]. Glycerol transport via diffusion (extracellular to periplasm), encoded by WP_039653047.1.
- Guanosine [extracellular space] <-> Guanosine [periplasm]. Guanosine transport via diffusion (extracellular to periplasm), no gene assigned.
- Reduced glutathione [extracellular space] <-> Reduced glutathione [periplasm]. Glutathione transport via diffusion (extracellular to periplasm), no gene assigned.
- H2O [extracellular space] <-> H2O [periplasm]. H2O transport via diffusion (extracellular to periplasm), encoded by WP_039653047.1 or WP_052318874.1 (can also be spontaneous).
- H2 [extracellular space] <-> H2 [periplasm]. Hydrogen transport via diffusion (extracellular to periplasm), encoded by WP_039653047.1.
- L-Histidine [extracellular space] <-> L-Histidine [periplasm]. L-histidine transport via diffusion (extracellular to periplasm), no gene assigned.
- H+ [extracellular space] <-> H+ [periplasm]. Proton transport via diffusion (extracellular to periplasm), encoded by WP_039653047.1.
- Hypoxanthine [extracellular space] <-> Hypoxanthine [periplasm]. Hypoxanthine transport via diffusion (extracellular to periplasm), encoded by WP_039653047.1.
- L-Isoleucine [extracellular space] <-> L-Isoleucine [periplasm]. L-isoleucine transport via diffusion (extracellular to periplasm), encoded by WP_039653047.1.
- Myo-Inositol [extracellular space] <-> Myo-Inositol [periplasm]. Inositol transport via diffusion (extracellular to periplasm), no gene assigned.
- Isethionic acid [extracellular space] <-> Isethionic acid [periplasm]. Isethionate transport via diffusion (extracellular to periplasm), encoded by WP_039653047.1.
- Potassium [extracellular space] <-> Potassium [periplasm]. Potassium transport via diffusion (extracellular to periplasm), encoded by WP_039653047.1.
- L-Leucine [extracellular space] <-> L-Leucine [periplasm]. L-leucine transport via diffusion (extracellular to periplasm), encoded by WP_039653047.1.
- L-Lysine [extracellular space] <-> L-Lysine [periplasm]. L-lysine transport via diffusion (extracellular to periplasm), encoded by WP_039653047.1.
- Methanol [extracellular space] <-> Methanol [periplasm]. Methanol transport via diffusion (extracellular to periplasm), encoded by WP_039653047.1.
- Magnesium [extracellular space] <-> Magnesium [periplasm]. Magnesium (Mg+2) transport via diffusion (extracellular to periplasm), encoded by WP_039653047.1.
- Mn2+ [extracellular space] <-> Mn2+ [periplasm]. Manganese (Mn+2) transport via diffusion (extracellular to periplasm), encoded by WP_039653047.1.
- Molybdate [extracellular space] <-> Molybdate [periplasm]. Molybdate transport via diffusion (extracellular to periplasm), encoded by WP_039653047.1.
- Methanesulfonate [extracellular space] <-> Methanesulfonate [periplasm]. Methanesulfonate transport via diffusion (extracellular to periplasm), encoded by WP_039653047.1.
- Sodium [extracellular space] <-> Sodium [periplasm]. Sodium transport via diffusion (extracellular to periplasm), encoded by WP_039653047.1.
- Ammonium [extracellular space] <-> Ammonium [periplasm]. Ammonia transport via diffusion (extracellular to periplasm), encoded by WP_039653047.1 (can also be spontaneous).
- Nickel [extracellular space] <-> Nickel [periplasm]. Nickel transport via diffusion (extracellular to periplasm), encoded by WP_039653047.1.
- Nitrite [extracellular space] <-> Nitrite [periplasm]. Nitrite transport via diffusion (extracellular to periplasm), encoded by WP_039653047.1.
- Nitrate [extracellular space] <-> Nitrate [periplasm]. Nitrate transport via diffusion (extracellular to periplasm), encoded by WP_039653047.1.
- Oxaloacetate [extracellular space] <-> Oxaloacetate [periplasm]. Oxaloacetate transport via diffusion extracellular to periplasm (EC 5.3.2.2), encoded by WP_039649622.1.
- Octanoate (n-C8:0) [extracellular space] <-> Octanoate (n-C8:0) [periplasm]. Octanoate transport via diffusion (extracellular to periplasm), no gene assigned.
- Phosphate [extracellular space] <-> Phosphate [periplasm]. Phosphate transport via diffusion (extracellular to periplasm), encoded by WP_039653047.1.
- Propionate (n-C3:0) [extracellular space] <-> Propionate (n-C3:0) [periplasm]. Propionate transport via diffusion, encoded by WP_039653047.1.
- Phosphonate [extracellular space] <-> Phosphonate [periplasm]. Phosphonate transport via diffusion (extracellular to periplasm), no gene assigned.
- L-Prolinylglycine [extracellular space] <-> L-Prolinylglycine [periplasm]. L-Prolinylglycine transport via diffusion (extracellular to periplasm), no gene assigned.
- Pyruvate [extracellular space] <-> Pyruvate [periplasm]. Pyruvate transport via diffusion (extracellular to periplasm), encoded by WP_039653047.1.
- Raffinose [extracellular space] <-> Raffinose [periplasm]. Raffinose transport transport via diffusion extracellular to periplasm, encoded by WP_039649355.1 or WP_039649622.1.
- D-Ribose [extracellular space] <-> D-Ribose [periplasm]. Ribose transport via diffusion (extracellular to periplasm), no gene assigned.
- Salicin [extracellular space] <-> Salicin [periplasm]. Salicin transport transport via diffusion extracellular to periplasm, encoded by WP_039649355.1 or WP_039649622.1.
- Sulfate [extracellular space] <-> Sulfate [periplasm]. Sulfate transport via diffusion (extracellular to periplasm), encoded by WP_039653047.1.
- Spermidine [extracellular space] <-> Spermidine [periplasm]. Spermidine transport via diffusion (extracellular to periplasm), no gene assigned.
- Sulfoacetate [extracellular space] <-> Sulfoacetate [periplasm]. Sulfoaceate transport via diffusion (extracellular to periplasm), encoded by WP_039653047.1.
- D-tartrate [extracellular space] <-> D-tartrate [periplasm]. D-tartrate transport via diffusion (extracellular to periplasm), no gene assigned.
- Taurine [extracellular space] <-> Taurine [periplasm]. Taurine transport via diffusion (extracellular to periplasm), encoded by WP_039653047.1.
- Tetrathionate [extracellular space] <-> Tetrathionate [periplasm]. Tetrathionate transport via diffusion extracellular to periplasm, encoded by WP_039649622.1.
- Thiosulfate [extracellular space] <-> Thiosulfate [periplasm]. Thiosulfate transport via diffusion (extracellular to periplasm), encoded by WP_039653047.1.
- L-Valine [extracellular space] <-> L-Valine [periplasm]. L-valine transport via diffusion (extracellular to periplasm), encoded by WP_039653047.1.
- Zinc [extracellular space] <-> Zinc [periplasm]. Zinc (Zn+2) transport via diffusion (extracellular to periplasm), encoded by WP_039653047.1.